Murein Biosynthesis in Lactobacillus rossiae DSM 15814
Subsystem of EMBL GEMs Lactobacillus rossiae DSM 15814, a genome-scale metabolic model of Lactobacillus rossiae DSM 15814. It holds 3 reactions and 3 genes.
The model file names no subsystems; reactions are grouped by the subsystem or pathway that their identifiers have in BiGG, VMH, KEGG or MetaCyc, so a group may be only a fragment of its pathway.

1. Murein polymerizing transglycosylase (MPTG)
   2 Undecaprenyl-diphospho-N-acetylmuramoyl-(N-acetylglucosamine)-L-ala-D-glu-meso-2,6-diaminopimeloyl-D-ala-D-ala [cytosol] → 2 H+ [cytosol] + 2 Undecaprenyl diphosphate [cytosol] + Two linked disacharide pentapeptide murein units (uncrosslinked, middle of chain) [periplasm]
   Genes: WP_017261666.1 or WP_017262809.1

2. Murein D,D-carboxypeptidase (murein5p5p) (periplasm) (MDDCP3pp), EC 3.4.16.4
   H2O + Two linked disacharide pentapeptide murein units (uncrosslinked, middle of chain) → D-Alanine + Two linked disacharide pentapeptide and tetrapeptide murein units (uncrosslinked, middle of chain)  (periplasm)
   Genes: WP_017261609.1

3. Murein D,D-carboxypeptidase (murein5p4p) (periplasm) (MDDCP4pp), EC 3.4.16.4
   H2O + Two linked disacharide pentapeptide and tetrapeptide murein units (uncrosslinked, middle of chain) → D-Alanine + Two linked disacharide tetrapeptide murein units (uncrosslinked, middle of chain)  (periplasm)
   Genes: WP_017261609.1